Pentose phosphate pathway in Anoxybacillus mongoliensis

Class: Carbohydrate degradation. Proteins placed by automatic annotation (unreviewed entries).

Sub-pathway: D-glyceraldehyde 3-phosphate and beta-D-fructose 6-phosphate from D-ribose 5-phosphate and D-xylulose 5-phosphate (non-oxidative stage)
Step 2 of 3: transaldolase (EC 2.2.1.2). Genes: tal (HNR43_001431, A0A7W8JE86)
  D-sedoheptulose 7-phosphate + D-glyceraldehyde 3-phosphate = D-erythrose 4-phosphate + beta-D-fructose 6-phosphate [RHEA:17053]

Sub-pathway: D-ribulose 5-phosphate from D-glucose 6-phosphate (oxidative stage)
Step 1 of 3: glucose-6-phosphate dehydrogenase (NADP(+)) (EC 1.1.1.49); glucose-6-phosphate dehydrogenase [NAD(P)(+)] (EC 1.1.1.363). Genes: zwf (HNR43_002763, A0A7W8JGR4)
  D-glucose 6-phosphate + NADP(+) = 6-phospho-D-glucono-1,5-lactone + NADPH + H(+) [RHEA:15841]
Step 3 of 3: phosphogluconate dehydrogenase (NADP(+)-dependent, decarboxylating) (EC 1.1.1.44). Genes: HNR43_002331 (A0A7W8JG10)
  6-phospho-D-gluconate + NADP(+) = D-ribulose 5-phosphate + CO2 + NADPH [RHEA:10116]
